Organism: Triticum aestivum

Inferred computationally, by protein orthology, from the curated rice pathway; names of forms and residue numbers follow that pathway's proteins.

Steps (the source gives no order):

1. Formation of L-Gln from L-Glu in cytosol
Equation: NH3 + ATP + L-Glu => ADP + L-Gln + Pi
Compartment: cytosol
Catalyst: Homologues of glutamate-ammonia ligase, glutamine synthetase activity (EC 6.3.1.2)
Where:
  L-Glu = L-glutamate(1-)
  L-Gln = L-glutamine zwitterion
  Homologues of glutamate-ammonia ligase = any of LOC123090862, LOC123087101, LOC123095878
Leads on, in another pathway, to: L-glutamine+2-oxaloglutarate+ 2 reduced ferredoxins->2 L-glutamate+2 oxidized ferredoxins; glutamate synthesis (NADH dependent) plastidic

2. nitrate reductase (NADH)
Equation: H+ + NADH + NO3- => H2O + NAD+ + Nitrite
Compartment: cytosol
Catalyst: nitrate reductase, nitrate reductase (NADH) activity (EC 1.7.1.1)
Where:
  NO3- = nitrate
  nitrate reductase = any of Homologues of nitrate reductase (LOC_OS02G53130), Homologues of nitrate reductase (LOC_OS08G36480)
  Homologues of nitrate reductase (LOC_OS02G53130) = any of LOC123145655, LOC123138401, LOC123128536
  Homologues of nitrate reductase (LOC_OS08G36480) = any of TraesCS7A02G078500, TraesCS4A02G376700, LOC123143006, LOC123131635, LOC123135422, TraesCS7D02G073700

Genes (12): LOC123087101, LOC123090862, LOC123095878, LOC123128536, LOC123131635, LOC123135422, LOC123138401, LOC123143006, LOC123145655, TraesCS4A02G376700, TraesCS7A02G078500, TraesCS7D02G073700

Name of the pathway: Nitrate assimilation
Plant Reactome R-TAE-1119291; GO: nitrate assimilation (GO:0042128)

Part of: Inorganic nutrients metabolism